# Steroid degradation - Thauera aromatica
KEGG pathway tak00984
Organism: Thauera aromatica (Prokaryotes > Bacteria > Betaproteobacteria > Thauera)
Derived from the reference map by orthology, which does not show that the pathway is active here.
Only part of this genome's gene assignments is listed here.
Class: Metabolism > Xenobiotics biodegradation and metabolism

Reactions
- 3-[(3aS,4S,5R,7aS)-5-Hydroxy-7a-methyl-1-oxooctahydro-1H-inden-4-yl]-3-oxopropanoyl-CoA => Acetyl-CoA + (3aS,4S,5R,7aS)-5-Hydroxy-7a-methyl-1-oxooctahydro-1H-indene-4-carboxyl-CoA. 3-[(3aS,4S,5R,7aS)-5-Hydroxy-7a-methyl-1-oxooctahydro-1H-inden-4-yl]-3-oxopropanoyl-CoA + CoA <=> (3aS,4S,5R,7aS)-5-Hydroxy-7a-methyl-1-oxooctahydro-1H-indene-4-carboxyl-CoA + Acetyl-CoA (R13479, EC 2.3.1.16). Catalysed by acetyl-CoA acyltransferase: Tharo_0797, Tharo_2541.
- 9-Carboxy-6-methyl-3,7-dioxononanoyl-CoA => Acetyl-CoA + 7-Carboxy-4-methyl-5-oxoheptanoyl-CoA. 9-Carboxy-6-methyl-3,7-dioxononanoyl-CoA + CoA <=> 7-Carboxy-4-methyl-5-oxoheptanoyl-CoA + Acetyl-CoA (R13483, EC 2.3.1.16). Catalysed by acetyl-CoA acyltransferase: Tharo_0797, Tharo_2541.
- 3,24-Dioxocholest-4-en-26-oyl-CoA => Propanoyl-CoA + 3-Oxochol-4-en-24-oyl-CoA. 3,24-Dioxocholest-4-en-26-oyl-CoA + CoA <=> 3-Oxochol-4-en-24-oyl-CoA + Propanoyl-CoA (R13467, EC 2.3.1.16). Catalysed by acetyl-CoA acyltransferase: Tharo_0797, Tharo_2541.
- 3,22-Dioxochol-4-en-24-oyl-CoA => Acetyl-CoA + 3-Oxopregnene-20-carboxyl-CoA. 3,22-Dioxochol-4-en-24-oyl-CoA + CoA <=> 3-Oxopregnene-20-carboxyl-CoA + Acetyl-CoA (R13471, EC 2.3.1.16). Catalysed by acetyl-CoA acyltransferase: Tharo_0797, Tharo_2541.
